Natural killer cell mediated cytotoxicity - Ochotona princeps (American pika)
KEGG pathway opi04650
Organism: Ochotona princeps (American pika) (Eukaryotes > Animals > Mammals > Lagomorpha)
Projected from a reference pathway through KEGG orthologs, so not all of it need apply to this organism.
Class: Organismal Systems > Immune system

[Interactions and regulation (reference wiring, genes placed by orthology)]
KLRD1 activates PTPN6 and PTPN11.
PTPN11 inhibits VAV1/VAV3/VAV2, LCP2 and LAT/LAT2 by dephosphorylation.
LCP2 activates GRB2.
GRB2 activates SOS2/SOS1.
SOS2/SOS1 activates HRAS/KRAS/NRAS.
HRAS/KRAS/NRAS activates BRAF/RAF1/ARAF.
BRAF/RAF1/ARAF activates MAP2K1/MAP2K2/105942099 [MAP2K2] by phosphorylation.
MAP2K1/MAP2K2/105942099 [MAP2K2] activates MAPK3/101525427 [ERK] by phosphorylation.
MAPK3/101525427 [ERK] acts indirectly on TNF, CSF2 and IFNG.
IFNG activates IFNGR1/IFNGR2 and IFNAR2/IFNGR1/IFNGR2.
IFNGR1/IFNGR2 acts indirectly on FAS.
IFNAR2/IFNGR1/IFNGR2 acts indirectly on TNFSF10.
VAV1/VAV3/VAV2 activates RAC1 group (RAC1, RAC2, RAC3, 101527518 [RAC1]).
RAC1 group activates PAK1.
PAK1 activates MAP2K1/MAP2K2/105942099 [MAP2K2] by phosphorylation.
LAT/LAT2 activates GRB2.
PTPN6 inhibits VAV1/VAV3/VAV2, LCP2 and LAT/LAT2 by dephosphorylation.
ICAM1/ICAM2 activates the complex of ITGAL + ITGB2.
ICAM1/ICAM2 activates the complex of ITGB2 + ITGAL.
The complex of ITGB2 + ITGAL activates PTK2B and VAV1/VAV3/VAV2.
PTK2B activates RAC1 group.
LCK activates TYROBP by phosphorylation.
TYROBP activates 101535488 [ZAP70] and SYK.
TYROBP binds KLRD1.
SYK activates PIK3CA group (PIK3CA, PIK3CB, PIK3CD, PIK3R1, PIK3R3, PIK3R2) and SHC1 group (SHC1, SHC2, SHC3, SHC4).
SYK activates LCP2, LAT/LAT2 and LAT by phosphorylation.
SHC1 group activates GRB2.
PIK3CA group activates RAC1 group.
LAT activates GRB2 and PLCG1/PLCG2.
101535488 [ZAP70] activates PIK3CA group and SHC1 group.
101535488 [ZAP70] activates LCP2, LAT/LAT2 and LAT by phosphorylation.
SH3BP2 binds VAV1/VAV3/VAV2 and PLCG1/PLCG2.
PLCG1/PLCG2 activates VAV1/VAV3/VAV2.
FYN activates TYROBP, FCER1G and CD247 by phosphorylation.
CD247 activates 101535488 [ZAP70] and SYK.
CD247 binds 101522313 [FCGR3]/118758563 [FCGR3] and NCR3.
FCER1G activates 101535488 [ZAP70] and SYK.
FCER1G binds 101522313 [FCGR3]/118758563 [FCGR3] and NCR3.
CD48 activates CD244.
CD244 activates SH2D1B, SH2D1A and LAT.
SH2D1A activates FYN.
FYN activates CD244 by phosphorylation.
HCST activates PLCG1/PLCG2, PIK3CA group and GRB2.
PPP3CC group (PPP3CC, PPP3CB, PPP3CA, PPP3R1, PPP3R2) activates NFATC2/NFATC1 by dephosphorylation.
NFATC2/NFATC1 acts indirectly on TNF and CSF2.
IFNG group (IFNG, IFNB1, 101532843 [IFNA], 101533081 [IFNA]) activates IFNAR2/IFNGR1/IFNGR2.
FASLG activates FAS.
101518542 [GZMB] activates CASP3 and BID.

[Genes]
PIK3CA (101519449): phosphatidylinositol 4,5-bisphosphate 3-kinase catalytic subunit alpha isoform [K00922; EC 2.7.1.153]
PIK3CB (101533024): phosphatidylinositol 4,5-bisphosphate 3-kinase catalytic subunit beta isoform [K00922; EC 2.7.1.153]
PIK3CD (101533851): phosphatidylinositol 4,5-bisphosphate 3-kinase catalytic subunit delta isoform isoform X3 [K00922; EC 2.7.1.153]
PLCG1 (101520175): 1-phosphatidylinositol 4,5-bisphosphate phosphodiesterase gamma-1 isoform X1 [K01116; EC 3.1.4.11]
101518542: LOW QUALITY PROTEIN: granzyme B(G,H) [K01353; EC 3.4.21.79]
CASP3 (101531640): caspase-3 isoform X1 [K02187; EC 3.4.22.56]
PIK3R1 (101517982): phosphatidylinositol 3-kinase regulatory subunit alpha isoform X1 [K02649]
PIK3R3 (101528030): phosphatidylinositol 3-kinase regulatory subunit gamma isoform X1 [K02649]
PIK3R2 (101532354): phosphatidylinositol 3-kinase regulatory subunit beta [K02649]
PRKCA (101523549): protein kinase C alpha type [K02677; EC 2.7.11.13]
HRAS (101531636): GTPase HRas [K02833]
SOS2 (101525349): son of sevenless homolog 2 isoform X1 [K03099]
SOS1 (101534610): son of sevenless homolog 1 isoform X1 [K03099]
TNF (101525561): tumor necrosis factor isoform X2 [K03156]
PPP3CC (101520360): serine/threonine-protein phosphatase 2B catalytic subunit gamma isoform [K04348; EC 3.1.3.16]
PPP3CB (101525028): serine/threonine-protein phosphatase 2B catalytic subunit beta isoform isoform X2 [K04348; EC 3.1.3.16]
PPP3CA (101532074): serine/threonine-protein phosphatase 2B catalytic subunit alpha isoform isoform X1 [K04348; EC 3.1.3.16]
GRB2 (101531037): growth factor receptor-bound protein 2 isoform X1 [K04364]
BRAF (101526188): serine/threonine-protein kinase B-raf isoform X2 [K04365; EC 2.7.11.1]
RAF1 (101534290): RAF proto-oncogene serine/threonine-protein kinase isoform X2 [K04366; EC 2.7.11.1]
MAP2K1 (101533612): dual specificity mitogen-activated protein kinase kinase 1 [K04368; EC 2.7.12.2]
MAP2K2 (101529486): dual specificity mitogen-activated protein kinase kinase 2 [K04369; EC 2.7.12.2]
105942099: LOW QUALITY PROTEIN: dual specificity mitogen-activated protein kinase kinase 2-like [K04369; EC 2.7.12.2]
101525427: mitogen-activated protein kinase 1 [K04371; EC 2.7.11.24]
MAPK3 (101530701): mitogen-activated protein kinase 3 isoform X1 [K04371; EC 2.7.11.24]
FASLG (101528266): tumor necrosis factor ligand superfamily member 6 [K04389]
FAS (101528938): tumor necrosis factor receptor superfamily member 6 [K04390]
101527518: ras-related C3 botulinum toxin substrate 1-like [K04392]
RAC1 (101532428): ras-related C3 botulinum toxin substrate 1 [K04392]
PAK1 (101527484): serine/threonine-protein kinase PAK 1 isoform X1 [K04409; EC 2.7.11.1]
NFATC1 (101518851): nuclear factor of activated T-cells, cytoplasmic 1 [K04446]
IFNG (101517557): interferon gamma [K04687]
TNFSF10 (101522735): tumor necrosis factor ligand superfamily member 10 isoform X3 [K04721]
BID (101530204): LOW QUALITY PROTEIN: BH3-interacting domain death agonist [K04726]
IFNAR2 (101524335): interferon alpha/beta receptor 2 [K05131]
IFNGR1 (101531101): interferon gamma receptor 1 [K05132]
IFNGR2 (101527415): interferon gamma receptor 2 [K05133]
101532843: interferon alpha [K05414]
101533081: interferon alpha [K05414]
IFNB1 (101533318): interferon beta [K05415]
CSF2 (101522477): granulocyte-macrophage colony-stimulating factor [K05427]
PTPN6 (101517856): tyrosine-protein phosphatase non-receptor type 6 isoform X1 [K05697; EC 3.1.3.48]
FYN (101517134): tyrosine-protein kinase Fyn isoform X1 [K05703; EC 2.7.10.2]
ITGAL (101536679): integrin alpha-L [K05718]
VAV1 (101523885): proto-oncogene vav [K05730]
VAV3 (101530917): guanine nucleotide exchange factor VAV3 isoform X2 [K05730]
VAV2 (101531375): guanine nucleotide exchange factor VAV2 [K05730]
SYK (101521299): tyrosine-protein kinase SYK [K05855; EC 2.7.10.2]
LCK (101518566): tyrosine-protein kinase Lck isoform X1 [K05856; EC 2.7.10.2]
PLCG2 (101526399): 1-phosphatidylinositol 4,5-bisphosphate phosphodiesterase gamma-2 [K05859; EC 3.1.4.11]
PTK2B (101526211): protein-tyrosine kinase 2-beta isoform X1 [K05871; EC 2.7.10.2]
PPP3R1 (101516165): calcineurin subunit B type 1 isoform X1 [K06268]
PPP3R2 (101517961): calcineurin subunit B type 2 [K06268]
SHC1 (101529134): SHC-transforming protein 1 isoform X1 [K06279]
CD247 (101528647): T-cell surface glycoprotein CD3 zeta chain [K06453]
101522313: low affinity immunoglobulin gamma Fc region receptor III-B-like [K06463]
118758563: low affinity immunoglobulin gamma Fc region receptor III-A-like [K06463]
ITGB2 (101518820): integrin beta-2 [K06464]
CD48 (101518637): CD48 antigen [K06479]
ICAM1 (101533287): intercellular adhesion molecule 1 [K06490]
KLRD1 (101525866): killer cell lectin-like receptor subfamily D member 1 [K06516]
ICAM2 (101533780): intercellular adhesion molecule 2 [K06523]
CD244 (101519368): natural killer cell receptor 2B4 [K06582]
NCR3 (101518986): natural cytotoxicity triggering receptor 3 [K06743]
PTPN11 (101529639): tyrosine-protein phosphatase non-receptor type 11 [K07293; EC 3.1.3.48]
101535488: tyrosine-protein kinase ZAP-70 isoform X1 [K07360; EC 2.7.10.2]
LCP2 (101535772): lymphocyte cytosolic protein 2 [K07361]
LAT (101531350): linker for activation of T-cells family member 1 [K07362]
PRF1 (101520330): perforin-1 [K07818]
KRAS (101534080): GTPase KRas isoform X1 [K07827]
NRAS (101524465): GTPase NRas [K07828]
RAC2 (101531979): ras-related C3 botulinum toxin substrate 2 isoform X1 [K07860]
RAC3 (101529472): ras-related C3 botulinum toxin substrate 3 [K07861]
FCER1G (101521326): high affinity immunoglobulin epsilon receptor subunit gamma [K07983]
SH3BP2 (101521044): SH3 domain-binding protein 2 [K07984]
HCST (101516459): hematopoietic cell signal transducer [K07988]
SH2D1B (101524490): SH2 domain-containing protein 1B [K07989]
SH2D1A (101530940): SH2 domain-containing protein 1A isoform X2 [K07990]
TYROBP (101530146): TYRO protein tyrosine kinase binding protein [K07992]
ARAF (101529871): serine/threonine-protein kinase A-Raf [K08845; EC 2.7.11.1]
NFATC2 (101525829): LOW QUALITY PROTEIN: nuclear factor of activated T-cells, cytoplasmic 2 [K17332]
SHC2 (101522080): SHC-transforming protein 2 [K17447]
SHC3 (101522287): SHC-transforming protein 3 [K17448]
SHC4 (101535980): SHC-transforming protein 4 [K17449]
PRKCB (101523439): protein kinase C beta type isoform X1 [K19662; EC 2.7.11.13]
PRKCG (101534827): protein kinase C gamma type isoform X1 [K19663; EC 2.7.11.13]
LAT2 (105941926): linker for activation of T-cells family member 2 [K26356]
